Organism: Hymenobacter fodinae. Proteins placed by automatic annotation (unreviewed entries).

Sub-pathway: UDP from UMP (UMPK route)
Step 1 of 1: UMP kinase (EC 2.7.4.22). Genes: pyrH (EU556_03935, A0A4Z0PBG9)
  UMP + ATP = UDP + ADP [RHEA:24400]

Sub-pathway: CTP from UDP
Step 2 of 2: CTP synthase (glutamine hydrolyzing) (EC 6.3.4.2). Genes: pyrG (EU556_06550, A0A4Z0PCY4)
  UTP + L-glutamine + ATP + H2O = CTP + L-glutamate + ADP + phosphate + 2 H(+) [RHEA:26426]
  UTP + NH4(+) + ATP = CTP + ADP + phosphate + 2 H(+) [RHEA:16597]
  L-glutamine + H2O = L-glutamate + NH4(+) [RHEA:15889]

Pathway: CTP biosynthesis via de novo pathway (pyrimidine metabolism) in Hymenobacter fodinae.
